AGORA2 Lachnospiraceae nov ERR1022381, a genome-scale metabolic model of Lachnospiraceae nov ERR1022381: subsystems with one or two reactions
Reactions are grouped by the subsystem they have in other AGORA2 strains.

Methane metabolism
- D-arabino-6-Phospho-hex-3-ulose <-> D-Fructose 6-phosphate in the cytoplasm. 6-phospho-3-hexuloisomerase (EC 5.3.1.27), encoded by ERR1022381.contigs.RAST.CDS.568.

Glutathione metabolism
- L-cysteinylglycine + H2O -> L-cysteine + Glycine in the cytoplasm. Alanyl Aminopeptidase (Cys-Gly) (EC 3.4.11.1, 3.4.11.2, 3.4.11.23, 3.4.13.-, 3.4.13.18), encoded by ERR1022381.contigs.RAST.CDS.3423 or ERR1022381.contigs.RAST.CDS.5381 or ERR1022381.contigs.RAST.CDS.4322 or ERR1022381.contigs.RAST.CDS.5267.
- L-cysteinylglycine + L-glutamate -> Reduced glutathione + H2O in the cytoplasm. Gamma-glutamyltransferase (EC 2.3.2.2), no gene assigned.

Biotin metabolism
- Holocarboxylase (biotin covalent bound to Lys residue of apoC) + ATP + Bicarbonate -> ADP + Carboxybiotin-carboxyl-carrier protein + H+ + phosphate in the cytoplasm. biotin-carboxyl-carrier-protein:carbon-dioxide ligase (ADP-forming), encoded by unknown gene and ERR1022381.contigs.RAST.CDS.4023 and ERR1022381.contigs.RAST.CDS.4021 and ERR1022381.contigs.RAST.CDS.5226.

Benzoate degradation
- 2-Carboxy-2,5-dihydro-5-oxofuran-2-acetate + H+ -> 5-Oxo-4,5-dihydrofuran-2-acetate + CO2 in the cytoplasm. 4-carboxymuconolactone decarboxylase (EC 4.1.1.44), encoded by ERR1022381.contigs.RAST.CDS.2566.

Nucleotide sugar metabolism
- dTTP + D-Glucose 1-phosphate + H+ -> dTDP-glucose(2-) + Diphosphate in the cytoplasm. Glucose-1-Phosphate Thymidylyltransferase (EC 2.7.7.24), encoded by ERR1022381.contigs.RAST.CDS.4299.
- dTDP-glucose(2-) -> dTDP-4-dehydro-6-deoxy-alpha-D-glucose(2-) + H2O in the cytoplasm. DTDPglucose 4, 6-Dehydratase (EC 4.2.1.46), encoded by ERR1022381.contigs.RAST.CDS.4950 or ERR1022381.contigs.RAST.CDS.4298.

tRNA Charging
- ATP + L-glutamate + tRNA (Glu) -> AMP + L-Glutamyl-tRNA(Glu) + Diphosphate in the cytoplasm. Glutamyl-tRNA synthetase (EC 6.1.1.17), encoded by ERR1022381.contigs.RAST.CDS.1238.

Biosynthesis of siderophore group nonribosomal peptides
- H2O + Isochorismate -> 2,3-Dihydro-2,3-dihydroxybenzoate + Pyruvate in the cytoplasm. isochorismatase (EC 3.3.2.1), encoded by ERR1022381.contigs.RAST.CDS.2266 or ERR1022381.contigs.RAST.CDS.729.
- Isochorismate -> Pyruvate + Salicylic acid, o-Hydroxybenzoic acid in the cytoplasm. Isochorismate pyruvate-lyase (salicylate-forming) (EC 4.1.99.-), encoded by ERR1022381.contigs.RAST.CDS.3030.

Squalene and cholesterol synthesis
- Isopentenyl diphosphate <-> Dimethylallyl diphosphate in the cytoplasm. Isopentenyl-Diphosphate D-Isomerase (EC 5.3.3.2), encoded by ERR1022381.contigs.RAST.CDS.5491.

Naphthalene degradation
- 2-Methylnaphthalene + Fumarate -> Naphthyl-2-methyl-succinic acid in the cytoplasm. Spore photoproduct lyase (EC 4.1.99.-), encoded by ERR1022381.contigs.RAST.CDS.3030.
- Naphthyl-2-methyl-succinic acid + Succinyl-CoA <-> Naphthyl-2-methyl-succinyl-CoA + Succinate in the cytoplasm. Acetyl-CoA:acetoacetyl-CoA transferase, alpha subunit (EC 2.8.3.8) (EC 2.8.3.-), encoded by ERR1022381.contigs.RAST.CDS.1181 and (ERR1022381.contigs.RAST.CDS.1181 or ERR1022381.contigs.RAST.CDS.264).

Oxidative phosphorylation
- H2O + Diphosphate -> H+ + 2 phosphate in the cytoplasm. Inorganic Diphosphatase (EC 3.6.1.1), encoded by ERR1022381.contigs.RAST.CDS.2634 or ERR1022381.contigs.RAST.CDS.3291.

Lipoate metabolism
- ATP + Lipoate <-> lipoyl-AMP(1-) + Diphosphate in the cytoplasm. RE1944 (EC 2.3.1.65), encoded by ERR1022381.contigs.RAST.CDS.2417.

Selenoamino acid metabolism
- ATP + H2O + Selenide -> AMP + phosphate + Selenophosphate in the cytoplasm. Selenophosphate Synthase (EC 2.7.9.3), encoded by ERR1022381.contigs.RAST.CDS.1564.

ROS detoxification
- 2 H+ + 2 superoxide -> Hydrogen peroxide + O2 in the cytoplasm. Superoxide Dismutase (EC 1.15.1.1), encoded by ERR1022381.contigs.RAST.CDS.2794.
- Hydrogen peroxide + Reduced thioredoxin -> 2 H2O + Oxidized thioredoxin in the cytoplasm. hydrogen peroxide reductase (thioredoxin) (EC 1.11.1.7), encoded by ERR1022381.contigs.RAST.CDS.4246 or ERR1022381.contigs.RAST.CDS.3990 or ERR1022381.contigs.RAST.CDS.1563.

Others
- H2O + Peptide-L-methionine + Oxidized thioredoxin <-> Peptide-L-methionine (R)-S-oxide + Reduced thioredoxin in the cytoplasm. Peptide-methionine thioredoxin-disulfide S-oxidoreductase, encoded by ERR1022381.contigs.RAST.CDS.5344.

Sulfur metabolism
- H+ + NADPH + Oxidized thioredoxin <-> NADP+ + Reduced thioredoxin in the cytoplasm. Thioredoxin reductase (EC 1.8.1.9), encoded by ERR1022381.contigs.RAST.CDS.3404 or ERR1022381.contigs.RAST.CDS.981 or ERR1022381.contigs.RAST.CDS.3989.